L-threonine degradation via oxydo-reductase pathway in Mucilaginibacter ginsenosidivorax

Class: Amino-acid degradation. Proteins placed by automatic annotation (unreviewed entries).

Sub-pathway: glycine from L-threonine
Step 2 of 2: glycine C-acetyltransferase (EC 2.3.1.29). Genes: kbl (FSB76_11510, A0A5B8W0Y5)
  glycine + acetyl-CoA = (2S)-2-amino-3-oxobutanoate + CoA [RHEA:20736]
